# Phenazine biosynthesis - Bifidobacterium subtile
KEGG pathway bsue00405
Organism: Bifidobacterium subtile (Prokaryotes > Bacteria > Actinomycetota > Bifidobacterium)
Genes are placed on KEGG's reference pathway by orthology. The organism may not use every step.
Class: Metabolism > Biosynthesis of other secondary metabolites

[Reactions]
* (1R,6S)-6-Amino-5-oxocyclohex-2-ene-1-carboxylate => (1R,5aS,6R)-4a-Hydroxy-1,4,4a,5,5a,6,9,10a-octahydrophenazine-1,6-dicarboxylate. 2 (1R,6S)-6-Amino-5-oxocyclohex-2-ene-1-carboxylate <=> (1R,5aS,6R)-4a-Hydroxy-1,4,4a,5,5a,6,9,10a-octahydrophenazine-1,6-dicarboxylate + H2O (R11568). Catalysed by phenazine biosynthesis protein: BS3272_09755.
* (1R,5aS,6R)-4a-Hydroxy-1,4,4a,5,5a,6,9,10a-octahydrophenazine-1,6-dicarboxylate => (1R,6R)-1,4,5,5a,6,9-Hexahydrophenazine-1,6-dicarboxylate. (1R,5aS,6R)-4a-Hydroxy-1,4,4a,5,5a,6,9,10a-octahydrophenazine-1,6-dicarboxylate <=> (1R,6R)-1,4,5,5a,6,9-Hexahydrophenazine-1,6-dicarboxylate + H2O (R11569). Catalysed by phenazine biosynthesis protein: BS3272_09755.
* Chorismate => Anthranilate. Chorismate + L-Glutamine <=> Anthranilate + Pyruvate + L-Glutamate (R00986, EC 4.1.3.27). Catalysed by anthranilate synthase component I: BS3272_04940.
